Organism: Amycolatopsis orientalis. Proteins placed by automatic annotation (unreviewed entries).

Sub-pathway: D-glyceraldehyde 3-phosphate and glycerone phosphate from D-glucose
Step 2 of 4: glucose-6-phosphate isomerase (EC 5.3.1.9). Genes: pgi (SD37_15010, A0A193BX67)
  alpha-D-glucose 6-phosphate = beta-D-fructose 6-phosphate [RHEA:11816]
Step 3 of 4: diphosphate--fructose-6-phosphate 1-phosphotransferase (EC 2.7.1.90). Genes: pfp (SD37_13175, A0A193BWA4)
  beta-D-fructose 6-phosphate + diphosphate = beta-D-fructose 1,6-bisphosphate + phosphate + H(+) [RHEA:13613]
Step 4 of 4: fructose-bisphosphate aldolase (EC 4.1.2.13). Genes: SD37_01370 (A0A193BQH4)
  beta-D-fructose 1,6-bisphosphate = D-glyceraldehyde 3-phosphate + dihydroxyacetone phosphate [RHEA:14729]

Sub-pathway: D-glyceraldehyde 3-phosphate from glycerone phosphate
Step 1 of 1: triose-phosphate isomerase (EC 5.3.1.1). Genes: tpiA (SD37_14970, A0A193BXD5)
  D-glyceraldehyde 3-phosphate = dihydroxyacetone phosphate [RHEA:18585]

Sub-pathway: pyruvate from D-glyceraldehyde 3-phosphate
Step 2 of 5: phosphoglycerate kinase (EC 2.7.2.3). Genes: pgk (SD37_14965, A0A193BXD2)
  (2R)-3-phosphoglycerate + ATP = (2R)-3-phospho-glyceroyl phosphate + ADP [RHEA:14801]
Step 3 of 5: phosphoglycerate mutase (2,3-diphosphoglycerate-dependent) (EC 5.4.2.11); phosphoglycerate mutase (2,3-diphosphoglycerate-independent) (EC 5.4.2.12). Genes: gpmA (SD37_38925, A0A193C961)
  (2R)-2-phosphoglycerate = (2R)-3-phosphoglycerate [RHEA:15901]
Step 4 of 5: phosphopyruvate hydratase (EC 4.2.1.11). Genes: eno (SD37_05795, A0A193BSM8)
  (2R)-2-phosphoglycerate = phosphoenolpyruvate + H2O [RHEA:10164]
Step 5 of 5: pyruvate kinase (EC 2.7.1.40). Genes: SD37_13215 (A0A193BWH5)
  pyruvate + ATP = phosphoenolpyruvate + ADP + H(+) [RHEA:18157]

Pathway: glycolysis (carbohydrate degradation) in Amycolatopsis orientalis.
